Organism: Nocardioides oleivorans. Proteins placed by automatic annotation (unreviewed entries).

Member: apolipoprotein N-acyltransferase (EC 2.3.1.269). Genes: lnt (EUA93_16510, A0A4Q2RS24)
  N-terminal S-1,2-diacyl-sn-glyceryl-L-cysteinyl-[lipoprotein] + a glycerophospholipid = N-acyl-S-1,2-diacyl-sn-glyceryl-L-cysteinyl-[lipoprotein] + a 2-acyl-sn-glycero-3-phospholipid + H(+) [RHEA:48228]

Pathway: lipoprotein biosynthesis (N-acyl transfer) (protein modification) in Nocardioides oleivorans.
